Lipoate biosynthesis in Peterkaempfera bronchialis DSM 106435

Genome GCF_003258605.2 (Actinomycetota); 2 of 3 orthologous groups present.

- LipA, Lipoate synthase (COG0320; EC 2.8.1.8): C7M71_RS06715 (WP_111489198.1, 319 aa)
  [[Fe-S] cluster scaffold protein carrying a second [4Fe-4S](2+) cluster] + N(6)-octanoyl-L-lysyl-[protein] + 2 oxidized [2Fe-2S]-[ferredoxin] + 2 S-adenosyl-L-methionine + 4 H(+) = [[Fe-S] cluster scaffold protein] + N(6)-[(R)-dihydrolipoyl]-L-lysyl-[protein] + 4 Fe(3+) + 2 hydrogen sulfide + 2 5'-deoxyadenosine + 2 L-methionine + 2 reduced [2Fe-2S]-[ferredoxin]
- LipB, Lipoate-protein ligase B (COG0321; EC 2.3.1.181): C7M71_RS06710 (WP_111489209.1, 256 aa)
  octanoyl-[ACP] + L-lysyl-[protein] = N(6)-octanoyl-L-lysyl-[protein] + holo-[ACP] + H(+)
Not found in this genome: LplA (COG0095)
